Protein glycosylation in Cohnella thailandensis

Class: Protein modification. Proteins placed by automatic annotation (unreviewed entries).

Other members. Genes: H7B67_27380 (A0A841T4U0)
